Organism: Roseobacter denitrificans OCh 114. Proteins placed by automatic annotation (unreviewed entries).

Member: dTDP-4-dehydrorhamnose 3,5-epimerase (EC 5.1.3.13). Genes: rfbC (RD1_B0020, Q07GH0)
  dTDP-4-dehydro-6-deoxy-alpha-D-glucose = dTDP-4-dehydro-beta-L-rhamnose [RHEA:16969]
Member: dTDP-4-dehydrorhamnose reductase (EC 1.1.1.133). Genes: rfbD (RD1_B0018, Q07GH2)
  dTDP-beta-L-rhamnose + NADP(+) = dTDP-4-dehydro-beta-L-rhamnose + NADPH + H(+) [RHEA:21796]

Pathway: dTDP-L-rhamnose biosynthesis (carbohydrate biosynthesis) in Roseobacter denitrificans OCh 114.
